AGORA2 Streptococcus agalactiae ERR2221321: genome-scale metabolic model of Streptococcus agalactiae ERR2221321 (version 2.01)
AGORA2 reconstructs the metabolism of human-associated microbes: drafts from KBase/ModelSEED refined with the DEMETER pipeline (Heinken et al. 2023, PMID 36658342).

The model has 1056 reactions, 934 metabolites and 574 genes. Metabolites by compartment: cytosol 813, extracellular space 121.

Subsystems (reactions, genes):
- Exchange/demand reaction: 136, 112
- Transport, extracellular: 128, 106
- Glycerophospholipid metabolism: 117, 16
- Fatty acid synthesis: 112, 7
- Nucleotide interconversion: 58, 29
- Cell wall biosynthesis: 47, 21
- Glycolysis/gluconeogenesis: 31, 29
- Pyrimidine synthesis: 23, 17
- Folate metabolism: 22, 12
- Pyruvate metabolism: 19, 22
- Ubiquinone and other terpenoid-quinone biosynthesis: 18, 0
- Peptide metabolism: 18, 2
- Methionine and cysteine metabolism: 17, 12
- Aminosugar metabolism: 16, 14
- Pentose phosphate pathway: 16, 24
- Starch and sucrose metabolism: 15, 5
- Glycine, serine, alanine, and threonine metabolism: 14, 11
- Arginine and proline metabolism: 12, 10
- Valine, leucine, and isoleucine metabolism: 11, 4
- Purine synthesis: 11, 10
- Vitamin B2 metabolism: 11, 9
- NAD metabolism: 11, 10
- Vitamin B12 metabolism: 10, 0
- Pyrimidine catabolism: 10, 7
- Purine catabolism: 9, 8
- Histidine metabolism: 9, 0
- Phenylalanine metabolism: 9, 8
- Fatty acid oxidation: 8, 5
- CoA synthesis: 8, 7
- Reactions with no subsystem: 8, 11
- Pentose and glucuronate interconversions: 7, 7
- Alanine and aspartate metabolism: 7, 6
- Heme synthesis: 7, 1
- Galactose metabolism: 7, 6
- Thiamine metabolism: 7, 6
- Lysine metabolism: 6, 2
- Terpenoid backbone biosynthesis: 6, 3
- Butanoate metabolism: 5, 8
- Cholesterol metabolism: 5, 3
- Squalene and cholesterol synthesis: 5, 5
- Vitamin B6 metabolism: 4, 3
- Propanoate metabolism: 4, 5
- Nucleotide salvage pathway: 4, 4
- Glutathione metabolism: 4, 4
- Fructose and mannose metabolism: 4, 5
- Urea cycle: 4, 2
- Glutamate metabolism: 4, 3
- Tetrahydrobiopterin metabolism: 3, 3
- Citric acid cycle: 3, 0
- Inositol phosphate metabolism: 3, 1
- Benzoate degradation: 2, 2
- Biotin metabolism: 2, 4
- Nucleotide sugar metabolism: 2, 3
- tRNA Charging: 2, 1
- Glyoxylate and dicarboxylate metabolism: 2, 1
- ROS detoxification: 2, 2
- Tryptophan metabolism: 1, 1
- Ascorbate and aldarate metabolism: 1, 1
- Miscellaneous: 1, 1
- Biosynthesis of siderophore group nonribosomal peptides: 1, 1
- Oxidative phosphorylation: 1, 1
- Lipoate metabolism: 1, 2
- Lipopolysaccharide biosynthesis: 1, 1
- Others: 1, 1
- Sulfur metabolism: 1, 2
- Tyrosine metabolism: 1, 2
- Unassigned: 1, 4